A KEGG organism pathway
Organism: Escherichia ruysiae (Prokaryotes > Bacteria > Enterobacteria > Escherichia)
The steps and any description are KEGG's general ones. This genome's genes are matched to them by orthology.

Reactions:
* L-Aspartate => 4-Phospho-L-aspartate. ATP + L-Aspartate <=> ADP + 4-Phospho-L-aspartate (R00480, EC 2.7.2.4). Catalysed by aspartate kinase: lysC (OSH18_14565); bifunctional aspartokinase / homoserine dehydrogenase 1: thrA (OSH18_09570); bifunctional aspartokinase / homoserine dehydrogenase 2: metL (OSH18_14025).
* Sulfate => Adenylyl sulfate. ATP + Sulfate <=> Diphosphate + Adenylyl sulfate (R00529, EC 2.7.7.4). Catalysed by sulfate adenylyltransferase subunit 1: cysN (OSH18_17905); sulfate adenylyltransferase subunit 2: cysD (OSH18_17900).
* Pyruvate + L-Aspartate 4-semialdehyde => (2S,4S)-4-Hydroxy-2,3,4,5-tetrahydrodipicolinate. L-Aspartate 4-semialdehyde + Pyruvate <=> (2S,4S)-4-Hydroxy-2,3,4,5-tetrahydrodipicolinate + H2O (R10147, EC 4.3.3.7). Catalysed by 4-hydroxy-tetrahydrodipicolinate synthase: dapA (OSH18_19105).
* (2S,4S)-4-Hydroxy-2,3,4,5-tetrahydrodipicolinate => 2,3,4,5-Tetrahydrodipicolinate. 2,3,4,5-Tetrahydrodipicolinate + NAD+ + H2O <=> (2S,4S)-4-Hydroxy-2,3,4,5-tetrahydrodipicolinate + NADH + H+ (R04198, EC 1.17.1.8). Catalysed by 4-hydroxy-tetrahydrodipicolinate reductase: dapB (OSH18_09450).
* (2S,4S)-4-Hydroxy-2,3,4,5-tetrahydrodipicolinate => 2,3,4,5-Tetrahydrodipicolinate. 2,3,4,5-Tetrahydrodipicolinate + NADP+ + H2O <=> (2S,4S)-4-Hydroxy-2,3,4,5-tetrahydrodipicolinate + NADPH + H+ (R04199, EC 1.17.1.8). Catalysed by 4-hydroxy-tetrahydrodipicolinate reductase: dapB.

Other genes on the map:
* asd (OSH18_11330): aspartate-semialdehyde dehydrogenase [K00133; EC 1.2.1.11]

Name of this pathway: Monobactam biosynthesis - Escherichia ruysiae
KEGG pathway eruy00261
Class: Metabolism > Biosynthesis of other secondary metabolites
